Organism: Triticum dicoccoides
Source: MapMan bin assignment (PLAZA 5.0)

Genes assigned to this bin (2):
- LOC119353429 (4-alpha-glucanotransferase DPE2-like)
- LOC119362569 (4-alpha-glucanotransferase DPE2)

MapMan bin: Carbohydrate metabolism > starch metabolism > degradation > maltose metabolism > cytosolic glucanotransferase (DPE2)
Identifier: 3.2.3.5.1
Parent bin: Carbohydrate metabolism > starch metabolism > degradation > maltose metabolism
